Propanoate degradation in Demequina mangrovi

Class: Organic acid metabolism. Proteins placed by automatic annotation (unreviewed entries).

Member: aconitate hydratase (EC 4.2.1.3). Genes: SAMN05421637_0306 (A0A1H6U8D2)
  citrate = D-threo-isocitrate [RHEA:10336]
Member: 3-isopropylmalate dehydratase (EC 4.2.1.33). Genes: leuC (SAMN05421637_0708, A0A1H6V7H8)
  (2R,3S)-3-isopropylmalate = (2S)-2-isopropylmalate [RHEA:32287]
